Galactose metabolism - Sediminispirochaeta smaragdinae
KEGG pathway ssm00052
Organism: Sediminispirochaeta smaragdinae (Prokaryotes > Bacteria > Spirochaetota > Sediminispirochaeta)
Derived from the reference map by orthology, which does not show that the pathway is active here.
Class: Metabolism > Carbohydrate metabolism

UDP-Galf biosynthesis, UDP-Glc => UDP-Galf (module M01004, complete in this genome)
Step 1: UDP-glucose <=> UDP-alpha-D-galactose (R00291, EC 5.1.3.2). Catalysed by UDP-glucose 4-epimerase: Spirs_0673, Spirs_1753.
Step 2: UDP-alpha-D-galactose <=> UDP-alpha-D-galactofuranose (R00505, EC 5.4.99.9). Catalysed by UDP-galactopyranose mutase: Spirs_0666.

Galactose degradation, Leloir pathway, galactose => alpha-D-glucose-1P (module M00632, partly present)
Step 1: D-Galactose <=> alpha-D-Galactose (R10619, EC 5.1.3.3). Catalysed by aldose 1-epimerase: Spirs_1237, Spirs_2336, Spirs_3561.
Step 2: alpha-D-Galactose => alpha-D-Galactose 1-phosphate. ATP + alpha-D-Galactose <=> ADP + alpha-D-Galactose 1-phosphate (R01092, EC 2.7.1.6). Catalysed by galactokinase: Spirs_2254, Spirs_3175.
Step 3: alpha-D-Galactose 1-phosphate + UDP-glucose <=> UDP-alpha-D-galactose + D-Glucose 1-phosphate. Reaction R00955. No gene is listed for this step.
Step 4: UDP-alpha-D-galactose <=> UDP-glucose. Reaction R00291 (Spirs_0673, Spirs_1753), as in step 1 of module M01004.

Further reactions
* D-Galactonate => 2-Dehydro-3-deoxy-D-galactonate. D-Galactonate <=> 2-Dehydro-3-deoxy-D-galactonate + H2O (R03033, EC 4.2.1.6). Catalysed by galactonate dehydratase: Spirs_3259.
* D-Tagatose 6-phosphate <=> D-Tagatose 1,6-bisphosphate. D-Tagatose 6-phosphate + ATP <=> D-Tagatose 1,6-bisphosphate + ADP (R03236, EC 2.7.1.11). Catalysed by 6-phosphofructokinase 1: Spirs_3247; ATP-dependent phosphofructokinase / diphosphate-dependent phosphofructokinase: Spirs_1892, Spirs_3564.
* D-Tagatose 1,6-bisphosphate <=> Glycerone phosphate + D-Glyceraldehyde 3-phosphate (R01069, EC 4.1.2.40). Catalysed by tagatose 1,6-diphosphate aldolase GatY/KbaY: Spirs_0816, Spirs_2687; D-tagatose-1,6-bisphosphate aldolase subunit GatZ/KbaZ: Spirs_1096.
* D-Tagatose 6-phosphate <=> D-Tagatose 1,6-bisphosphate. CTP + D-Tagatose 6-phosphate <=> CDP + D-Tagatose 1,6-bisphosphate (R03237, EC 2.7.1.11). Catalysed by 6-phosphofructokinase 1: Spirs_3247.
* D-Tagatose 6-phosphate <=> D-Tagatose 1,6-bisphosphate. UTP + D-Tagatose 6-phosphate <=> UDP + D-Tagatose 1,6-bisphosphate (R03238, EC 2.7.1.11). Catalysed by 6-phosphofructokinase 1: Spirs_3247.
* D-Tagatose 6-phosphate <=> D-Tagatose 1,6-bisphosphate. ITP + D-Tagatose 6-phosphate <=> IDP + D-Tagatose 1,6-bisphosphate (R03239, EC 2.7.1.11). Catalysed by 6-phosphofructokinase 1: Spirs_3247.
* D-Galactose <=> D-Tagatose (R13545, EC 5.3.1.4). Catalysed by L-arabinose isomerase: Spirs_3431.
* alpha-D-Glucose <=> alpha-D-Glucose 6-phosphate. ATP + alpha-D-Glucose <=> ADP + alpha-D-Glucose 6-phosphate (R01786, EC 2.7.1.1, 2.7.1.2). Catalysed by hexokinase: Spirs_3985; glucokinase: Spirs_3451; glucokinase: Spirs_1858, Spirs_2259, Spirs_3064, Spirs_3451, Spirs_3630.
* alpha-D-Galactosyl-(1->3)-1D-myo-inositol <=> D-Galactose + myo-Inositol. alpha-D-Galactosyl-(1->3)-1D-myo-inositol + H2O <=> myo-Inositol + D-Galactose (R01194, EC 3.2.1.22). Catalysed by alpha-galactosidase: Spirs_0837, Spirs_1236; alpha-galactosidase: Spirs_0159.
* Raffinose => Sucrose. Raffinose + H2O <=> D-Galactose + Sucrose (R01103, EC 3.2.1.22). Catalysed by alpha-galactosidase: Spirs_0837, Spirs_1236; alpha-galactosidase: Spirs_0159.
* Sucrose => D-Glucose + D-Fructose. Sucrose + H2O <=> D-Fructose + D-Glucose (R00801, EC 3.2.1.10, 3.2.1.20, 3.2.1.26). Catalysed by oligo-1,6-glucosidase: Spirs_2744; alpha-glucosidase: Spirs_0926, Spirs_1345; beta-fructofuranosidase: Spirs_3618.
* Raffinose => Melibiose. Raffinose + H2O <=> Melibiose + D-Fructose (R02410, EC 3.2.1.26). Catalysed by beta-fructofuranosidase: Spirs_3618.
* Melibiose => D-Galactose + D-Glucose. Melibiose + H2O <=> D-Galactose + D-Glucose (R01101, EC 3.2.1.22). Catalysed by alpha-galactosidase: Spirs_0837, Spirs_1236; alpha-galactosidase: Spirs_0159.
* Stachyose => D-Galactose + Raffinose. Stachyose + H2O <=> Raffinose + D-Galactose (R03634, EC 3.2.1.22). Catalysed by alpha-galactosidase: Spirs_0837, Spirs_1236; alpha-galactosidase: Spirs_0159.
* Stachyose => D-Gal alpha 1->6D-Gal alpha 1->6D-Glucose. Stachyose + H2O <=> D-Gal alpha 1->6D-Gal alpha 1->6D-Glucose + D-Fructose (R03635, EC 3.2.1.26). Catalysed by beta-fructofuranosidase: Spirs_3618.
* D-Gal alpha 1->6D-Gal alpha 1->6D-Glucose => Melibiose + D-Galactose. D-Gal alpha 1->6D-Gal alpha 1->6D-Glucose + H2O <=> D-Galactose + Melibiose (R05549, EC 3.2.1.22). Catalysed by alpha-galactosidase: Spirs_0837, Spirs_1236; alpha-galactosidase: Spirs_0159.
* D-Glucose 1-phosphate <=> alpha-D-Glucose 6-phosphate (R00959, EC 5.4.2.2). Catalysed by phosphoglucomutase: Spirs_2289, Spirs_2379.
* 3-beta-D-Galactosyl-sn-glycerol <=> Glycerol + D-Galactose. 3-beta-D-Galactosyl-sn-glycerol + H2O <=> D-Galactose + Glycerol (R01104, EC 3.2.1.22). Catalysed by alpha-galactosidase: Spirs_0837, Spirs_1236; alpha-galactosidase: Spirs_0159.
* Epimelibiose <=> D-Mannose + D-Galactose. Epimelibiose + H2O <=> D-Mannose + D-Galactose (R01329, EC 3.2.1.22). Catalysed by alpha-galactosidase: Spirs_0837, Spirs_1236; alpha-galactosidase: Spirs_0159.
* Melibiitol <=> D-Sorbitol + D-Galactose. Melibiitol + H2O <=> D-Sorbitol + D-Galactose (R02926, EC 3.2.1.22). Catalysed by alpha-galactosidase: Spirs_0837, Spirs_1236; alpha-galactosidase: Spirs_0159.
* D-Galactosamine 6-phosphate => D-Tagatose 6-phosphate. D-Galactosamine 6-phosphate + H2O <=> D-Tagatose 6-phosphate + Ammonia (R08365, EC 3.5.99.-). Catalysed by D-galactosamine 6-phosphate deaminase/isomerase: Spirs_1095.

Compounds on the reference map, across all species
UDP-glucose; D-Glucose; UDP-alpha-D-galactose; D-Fructose 6-phosphate; Sucrose; D-Fructose; D-Glucose 1-phosphate; Glycerone phosphate; Glycerol; D-Glyceraldehyde 3-phosphate; D-Galactose; myo-Inositol; D-Mannose; Lactose; alpha-D-Glucose; alpha-D-Galactose 1-phosphate; Raffinose; D-Glyceraldehyde; alpha-D-Glucose 6-phosphate; D-Sorbitol; D-Tagatose; D-Galactonate; alpha-D-Galactose; D-Tagatose 6-phosphate; D-Galactose 6-phosphate; N-Acetyl-D-galactosamine; 2-Dehydro-3-deoxy-D-galactonate; alpha-D-Galactosyl-(1->3)-1D-myo-inositol; 2-Dehydro-3-deoxy-6-phospho-D-galactonate; Stachyose; Galactitol; D-Galactosamine; D-Galactono-1,5-lactone; D-Galactono-1,4-lactone; UDP-alpha-D-galactofuranose; D-Tagatose 1,6-bisphosphate; Lactose 6'-phosphate; Melibiitol; Epimelibiose; 3-beta-D-Galactosyl-sn-glycerol; Melibiose; D-Gal alpha 1->6D-Gal alpha 1->6D-Glucose; Galactan; Galactitol 1-phosphate; N-Acetyl-D-galactosamine 6-phosphate; D-Galactosamine 6-phosphate

Modules complete in this genome
* UDP-Galf biosynthesis, UDP-Glc => UDP-Galf (M01004)

Related pathways
* Glycolysis / Gluconeogenesis; Pentose phosphate pathway; Pentose and glucuronate interconversions; Fructose and mannose metabolism; Amino sugar and nucleotide sugar metabolism
